Organism: Geococcyx californianus. Proteins placed by automatic annotation (unreviewed entries).

Sub-pathway: lanosterol from farnesyl diphosphate
Step 1 of 3: squalene synthase (EC 2.5.1.21). Genes: Fdft1 (GEOCAL_R01069, A0A7K4ITC5)
  2 (2E,6E)-farnesyl diphosphate + NADH + H(+) = squalene + 2 diphosphate + NAD(+) [RHEA:32299]
  2 (2E,6E)-farnesyl diphosphate + NADPH + H(+) = squalene + 2 diphosphate + NADP(+) [RHEA:32295]
  2 (2E,6E)-farnesyl diphosphate = presqualene diphosphate + diphosphate [RHEA:22672]
  presqualene diphosphate + NADPH + H(+) = squalene + diphosphate + NADP(+) [RHEA:22232]
  presqualene diphosphate + NADH + H(+) = squalene + diphosphate + NAD(+) [RHEA:22228]
Step 2 of 3: squalene monooxygenase (EC 1.14.14.17). Genes: Sqle (GEOCAL_R00809, A0A7K4J7Q0)
  squalene + reduced [NADPH--hemoprotein reductase] + O2 = (S)-2,3-epoxysqualene + oxidized [NADPH--hemoprotein reductase] + H2O + H(+) [RHEA:25282]

Pathway: lanosterol biosynthesis (terpene metabolism) in Geococcyx californianus.
